Organism: Cylindrospermopsis curvispora GIHE-G1. Proteins placed by automatic annotation (unreviewed entries).

Sub-pathway: L-homoserine from L-aspartate
Step 1 of 3: aspartate kinase (EC 2.7.2.4). Genes: IAR63_05760 (A0A7H0F3B5)
  L-aspartate + ATP = 4-phospho-L-aspartate + ADP [RHEA:23776]
Step 2 of 3: aspartate-semialdehyde dehydrogenase (EC 1.2.1.11). Genes: asd (IAR63_08925, A0A7H0EWB9)
  L-aspartate 4-semialdehyde + phosphate + NADP(+) = 4-phospho-L-aspartate + NADPH + H(+) [RHEA:24284]
Step 3 of 3: homoserine dehydrogenase (EC 1.1.1.3). Genes: IAR63_05400 (A0A7H0F355)
  L-homoserine + NADP(+) = L-aspartate 4-semialdehyde + NADPH + H(+) [RHEA:15761]

Sub-pathway: L-methionine from L-homocysteine (MetH route)
Step 1 of 1: methionine synthase (EC 2.1.1.13). Genes: metH (IAR63_03630, A0A7H0F2A7)
  (6S)-5-methyl-5,6,7,8-tetrahydrofolate + L-homocysteine = (6S)-5,6,7,8-tetrahydrofolate + L-methionine [RHEA:11172]

Sub-pathway: O-acetyl-L-homoserine from L-homoserine
Step 1 of 1: homoserine O-acetyltransferase (EC 2.3.1.31). Genes: metX (IAR63_10565, A0A7H0EX53)
  L-homoserine + acetyl-CoA = O-acetyl-L-homoserine + CoA [RHEA:13701]

Pathway: L-methionine biosynthesis via de novo pathway (amino-acid biosynthesis) in Cylindrospermopsis curvispora GIHE-G1.
